# RNA processing > organelle machinery > RNA modification > C-to-U RNA editing > PPR-type RNA editing factor activities > RNA editing factor (MEF29)

Organism: Punica granatum
Source: MapMan bin assignment (PLAZA 5.0)

Genes assigned to this bin (1):
- PGR044G2592

Identifier: 16.11.3.3.4.22
Parent bin: RNA processing > organelle machinery > RNA modification > C-to-U RNA editing > PPR-type RNA editing factor activities
